Organism: Tumebacillus avium. Proteins placed by automatic annotation (unreviewed entries).

Other members. Genes: CBW65_22055 (A0A1Y0IS77)

Pathway: acetoin degradation (ketone degradation) in Tumebacillus avium.
